A KEGG organism pathway
Organism: Christiangramia flava (Prokaryotes > Bacteria > Bacteroidota > Christiangramia)
Genes are placed on KEGG's reference pathway by orthology. The organism may not use every step.

[Reaction sequence 1]
(1) D-Fructose 6-phosphate + D-Glyceraldehyde 3-phosphate <=> D-Erythrose 4-phosphate + D-Xylulose 5-phosphate (R01067, EC 2.2.1.1). Catalysed by transketolase: GRFL_0471, GRFL_0472.
(2) D-Erythrose 4-phosphate + D-Fructose 6-phosphate <=> Sedoheptulose 7-phosphate + D-Glyceraldehyde 3-phosphate. Sedoheptulose 7-phosphate + D-Glyceraldehyde 3-phosphate <=> D-Erythrose 4-phosphate + D-Fructose 6-phosphate (R08575, EC 2.2.1.2). Catalysed by transaldolase: GRFL_2270, GRFL_2553.
(3) Sedoheptulose 7-phosphate + D-Glyceraldehyde 3-phosphate <=> D-Ribose 5-phosphate + D-Xylulose 5-phosphate (R01641, EC 2.2.1.1). Catalysed by transketolase: GRFL_0471, GRFL_0472.
(4) D-Xylulose 5-phosphate <=> D-Ribulose 5-phosphate. D-Ribulose 5-phosphate <=> D-Xylulose 5-phosphate (R01529, EC 5.1.3.1). Catalysed by ribulose-phosphate 3-epimerase: GRFL_2191.
(5) D-Ribulose 5-phosphate <=> D-Ribose 5-phosphate. D-Ribose 5-phosphate <=> D-Ribulose 5-phosphate (R01056, EC 5.3.1.6). Catalysed by ribose 5-phosphate isomerase B: GRFL_1387.

[Reaction sequence 2 (genes listed for only part of it)]
(1) beta-D-Glucose 6-phosphate => D-Glucono-1,5-lactone 6-phosphate. Reaction R02736 or R10907. No gene is listed for this step.
(2) D-Glucono-1,5-lactone 6-phosphate => 6-Phospho-D-gluconate. D-Glucono-1,5-lactone 6-phosphate + H2O <=> 6-Phospho-D-gluconate (R02035, EC 3.1.1.31). Catalysed by 6-phosphogluconolactonase: GRFL_3472.
(3) 6-Phospho-D-gluconate => D-Ribulose 5-phosphate. 6-Phospho-D-gluconate + NADP+ <=> D-Ribulose 5-phosphate + CO2 + NADPH + H+ (R01528, EC 1.1.1.44). Catalysed by 6-phosphogluconate dehydrogenase: GRFL_3254. Alternatively: 6-Phospho-D-gluconate + NAD+ <=> D-Ribulose 5-phosphate + CO2 + NADH + H+ (R10221, EC 1.1.1.343). Catalysed by 6-phosphogluconate dehydrogenase: GRFL_3254.
(4) D-Ribulose 5-phosphate <=> D-Xylulose 5-phosphate. Reaction R01529 (GRFL_2191), as in step 4 of reaction sequence 1.
(5) From the product of step 3: D-Ribulose 5-phosphate <=> D-Ribose 5-phosphate. Reaction R01056 (GRFL_1387), as in step 5 of reaction sequence 1.
(6) D-Ribose 5-phosphate + D-Xylulose 5-phosphate <=> Sedoheptulose 7-phosphate + D-Glyceraldehyde 3-phosphate. Reaction R01641 (GRFL_0471, GRFL_0472), as in step 3 of reaction sequence 1.
(7) Sedoheptulose 7-phosphate + D-Glyceraldehyde 3-phosphate <=> D-Erythrose 4-phosphate + D-Fructose 6-phosphate. Reaction R08575 (GRFL_2270, GRFL_2553), as in step 2 of reaction sequence 1.
(8) D-Erythrose 4-phosphate + D-Xylulose 5-phosphate <=> D-Fructose 6-phosphate + D-Glyceraldehyde 3-phosphate. Reaction R01067 (GRFL_0471, GRFL_0472), as in step 1 of reaction sequence 1.
(9) D-Fructose 6-phosphate <=> alpha-D-Glucose 6-phosphate. alpha-D-Glucose 6-phosphate <=> D-Fructose 6-phosphate (R13199, EC 5.3.1.9). Catalysed by glucose-6-phosphate isomerase: GRFL_1249.
(10) alpha-D-Glucose 6-phosphate <=> beta-D-Glucose 6-phosphate (R02739, EC 5.3.1.9). Catalysed by glucose-6-phosphate isomerase: GRFL_1249.

[Reaction sequence 3 (genes listed for only part of it)]
(1) D-Ribulose 5-phosphate + Formaldehyde <=> D-arabino-Hex-3-ulose 6-phosphate. Reaction R05338. No gene is listed for this step.
(2) D-arabino-Hex-3-ulose 6-phosphate <=> D-Fructose 6-phosphate. Reaction R05339. No gene is listed for this step.
(3) D-Fructose 6-phosphate => D-Fructose 1,6-bisphosphate. ATP + D-Fructose 6-phosphate <=> ADP + D-Fructose 1,6-bisphosphate (R00756, EC 2.7.1.11). Catalysed by 6-phosphofructokinase 1: GRFL_0191, GRFL_3043, GRFL_3314.
(4) D-Fructose 1,6-bisphosphate <=> D-Glyceraldehyde 3-phosphate. D-Fructose 1,6-bisphosphate <=> Glycerone phosphate + D-Glyceraldehyde 3-phosphate (R01068, EC 4.1.2.13). Catalysed by fructose-bisphosphate aldolase, class II: GRFL_2197; fructose-bisphosphate aldolase, class I: GRFL_2574, GRFL_3041.

[Further reactions]
- 2-Dehydro-3-deoxy-6-phospho-D-gluconate <=> D-Glyceraldehyde 3-phosphate + Pyruvate (R05605, EC 4.1.2.14). Catalysed by 2-dehydro-3-deoxyphosphogluconate aldolase / (4S)-4-hydroxy-2-oxoglutarate aldolase: GRFL_2166.
- D-Ribose 5-phosphate <=> 5-Phospho-alpha-D-ribose 1-diphosphate. ATP + D-Ribose 5-phosphate <=> AMP + 5-Phospho-alpha-D-ribose 1-diphosphate (R01049, EC 2.7.6.1). Catalysed by ribose-phosphate pyrophosphokinase: GRFL_1662, GRFL_3050.
- 2-Dehydro-3-deoxy-D-gluconate => 2-Dehydro-3-deoxy-6-phospho-D-gluconate. ATP + 2-Dehydro-3-deoxy-D-gluconate <=> ADP + 2-Dehydro-3-deoxy-6-phospho-D-gluconate (R01541, EC 2.7.1.45). Catalysed by 2-dehydro-3-deoxygluconokinase: GRFL_2165.
- D-Glyceraldehyde 3-phosphate => 3-Phospho-D-glycerate. D-Glyceraldehyde 3-phosphate + NADP+ + H2O <=> 3-Phospho-D-glycerate + NADPH + H+ (R01058, EC 1.2.1.9). Catalysed by glyceraldehyde-3-phosphate dehydrogenase (NADP+): GRFL_0261.
- D-Fructose 1,6-bisphosphate => D-Fructose 6-phosphate. D-Fructose 1,6-bisphosphate + H2O <=> D-Fructose 6-phosphate + Orthophosphate (R00762, EC 3.1.3.11). Catalysed by fructose-1,6-bisphosphatase I: GRFL_1682, GRFL_2161.
- alpha-D-Glucose 6-phosphate <=> beta-D-Fructose 6-phosphate (R02740, EC 5.3.1.9). Catalysed by glucose-6-phosphate isomerase: GRFL_1249.
- D-Glucono-1,5-lactone => D-Gluconic acid. D-Glucono-1,5-lactone + H2O <=> D-Gluconic acid (R01519, EC 3.1.1.17). Catalysed by gluconolactonase: GRFL_2925.
- alpha-D-Ribose 1-phosphate <=> D-Ribose 5-phosphate (R01057, EC 5.4.2.2). Catalysed by phosphoglucomutase: GRFL_2942.

The pathway described above: Pentose phosphate pathway - Christiangramia flava
KEGG pathway gfl00030
Class: Metabolism > Carbohydrate metabolism

[Modules complete in this genome]
- PRPP biosynthesis, ribose-5P => PRPP (M00005)
- Pentose phosphate pathway, non-oxidative phase, fructose-6P => ribose-5P (M00007)
- Galacturonate degradation, bacteria, galacturonate => pyruvate + glyceraldehyde-3P (M00631)
